Alpha-ribazole biosynthesis in Paenibacillus baekrokdamisoli

Class: Nucleoside biosynthesis. Proteins placed by automatic annotation (unreviewed entries).

Sub-pathway: alpha-ribazole from 5,6-dimethylbenzimidazole
Step 1 of 2: nicotinate-nucleotide--dimethylbenzimidazole phosphoribosyltransferase (EC 2.4.2.21). Genes: cobT (Back11_13090, A0A3G9J9I7)
  5,6-dimethylbenzimidazole + nicotinate beta-D-ribonucleotide = alpha-ribazole 5'-phosphate + nicotinate + H(+) [RHEA:11196]
